Organism: Sus scrofa

Receptors in cell-cell communication lists:
BDKRB2 (B2 bradykinin receptor): listed by ConnectomeDB2025; inferred from the human pair; PMID 10748135

Ligand: ACE
Protein name: Angiotensin-converting enzyme